AMP biosynthesis via de novo pathway in Limnobaculum zhutongyuii

Class: Purine metabolism. Proteins placed by automatic annotation (unreviewed entries).

Sub-pathway: AMP from IMP
Step 1 of 2: adenylosuccinate synthase (EC 6.3.4.4). Genes: purA (EKN56_01665, A0A411WGQ9)
  IMP + L-aspartate + GTP = N(6)-(1,2-dicarboxyethyl)-AMP + GDP + phosphate + 2 H(+) [RHEA:15753]
Step 2 of 2: adenylosuccinate lyase (EC 4.3.2.2). Genes: EKN56_06815 (A0A411WIW3)
  N(6)-(1,2-dicarboxyethyl)-AMP = fumarate + AMP [RHEA:16853]
  (2S)-2-[5-amino-1-(5-phospho-beta-D-ribosyl)imidazole-4-carboxamido]succinate = 5-amino-1-(5-phospho-beta-D-ribosyl)imidazole-4-carboxamide + fumarate [RHEA:23920]

Not placed at a step:
Other members. Genes: EKN56_05785 (A0A411WIE8), purB (EKN56_18115, A0A411WPF2)
